Heme O biosynthesis in Rhodococcus pyridinivorans

Class: Porphyrin-containing compound metabolism. Proteins placed by automatic annotation (unreviewed entries).

Sub-pathway: heme O from protoheme
Step 1 of 1: heme o synthase (EC 2.5.1.141). Genes: ctaB (INP59_10865, A0A7T7LL63)
  heme b + (2E,6E)-farnesyl diphosphate + H2O = Fe(II)-heme o + diphosphate [RHEA:28070]
